Carbohydrate-active enzymes of one genome, by CAZy family (locus or protein name [GenBank protein]).
Glycoside Hydrolases (GH) in 37 proteins; GlycosylTransferases (GT) in 60 proteins; Carbohydrate Esterases (CE) in 17 proteins; Carbohydrate-Binding Modules (CBM) in 6 proteins

GH2 (1): I2456_16720 [QPI40780.1]
GH3 (1): I2456_02840 [QPI38502.1]
GH5 (1): I2456_26945 [QPI37840.1]
GH6 (1): I2456_08045 [QPI39398.1]
GH13 (5): I2456_18360 [QPI36444.1]; I2456_19260 [QPI36600.1]; I2456_13590 [QPI40719.1]; I2456_01835 (TreS) [QPI38329.1]; I2456_11780 (TreY) [QPI40055.1]
GH15 (2): I2456_17930 [QPI36372.1]; I2456_07835 [QPI39365.1]
GH16 (3): I2456_14120 [QPI35745.1]; I2456_02715 [QPI38480.1]; I2456_03150 [QPI40506.1]
GH38 (1): I2456_05005 [QPI38876.1]
GH57 (1): I2456_08545 [QPI40621.1]
GH65 (1): I2456_05830 [QPI39023.1]
GH76 (1): I2456_03500 [QPI38616.1]
GH77 (1): I2456_01110 (MalQ) [QPI38207.1]
GH178 (1): I2456_14210 [QPI35761.1]
GH183 (4): I2456_01430 [QPI38260.1]; I2456_26570 [QPI37773.1]; I2456_14790 [QPI35863.1]; I2456_21485 [QPI36975.1]
GHnc (9): I2456_21135 [QPI36920.1]; I2456_19860 [QPI36702.1]; I2456_18250 [QPI36428.1]; I2456_14375 [QPI40730.1]; I2456_13695 [QPI40721.1]; I2456_24660 [QPI37438.1]; I2456_18645 [QPI36492.1]; I2456_14170 [QPI40728.1]; I2456_08035 [QPI39396.1]
GT1 (5): I2456_08435 [QPI39465.1]; I2456_11540 [QPI40012.1]; I2456_11530 [QPI40010.1]; I2456_01205 [QPI38222.1]; I2456_09740 [QPI39701.1]
GT2 (15): I2456_26010 [QPI37675.1]; I2456_11495 [QPI40004.1]; I2456_03585 [QPI38629.1]; I2456_26340 [QPI37730.1]; I2456_11470 [QPI40673.1]; I2456_02045 [QPI38368.1]; I2456_05215 (MftF) [QPI38914.1]; I2456_27465 [QPI37932.1]; I2456_27345 [QPI37910.1]; I2456_11450 [QPI39996.1]; I2456_26330 [QPI37728.1]; I2456_11535 [QPI40011.1]; I2456_11485 [QPI40002.1]; I2456_06450 [QPI40568.1]; I2456_04505 [QPI38791.1]
GT4 (13): I2456_16630 [QPI36172.1]; I2456_19925 (GlgA) [QPI36714.1]; I2456_15590 (PimB) [QPI36001.1]; I2456_14220 [QPI35763.1]; I2456_26355 [QPI37733.1]; I2456_12960 (fragment) [QPI40250.1]; I2456_21340 (fragment) [QPI40893.1]; I2456_02735 [QPI38483.1]; I2456_04180 (MshA) [QPI38735.1]; I2456_04600 [QPI38808.1]; I2456_08540 [QPI39482.1]; I2456_26345 [QPI37731.1]; I2456_10335 [QPI39801.1]
GT9 (2): I2456_26325 [QPI37727.1]; I2456_26305 [QPI37723.1]
GT20 (1): I2456_25285 [QPI37542.1]
GT26 (1): I2456_21290 [QPI40891.1]
GT28 (1): I2456_15450 (MurG) [QPI35976.1]
GT35 (2): I2456_19255 (GlgP) [QPI36599.1]; I2456_08110 [QPI39409.1]
GT39 (1): I2456_21385 [QPI36960.1]
GT51 (2): I2456_26215 (Pona2) [QPI37708.1]; I2456_00420 [QPI40435.1]
GT53 (3): I2456_27395 [QPI37920.1]; I2456_27400 (EmbB) [QPI41020.1]; I2456_27390 [QPI37919.1]
GT81 (1): I2456_19945 [QPI36718.1]
GT83 (2): I2456_02710 (fragment) [QPI38479.1]; I2456_12115 [QPI40111.1]
GT85 (1): I2456_27385 [QPI37918.1]
GT87 (3): I2456_15555 [QPI35995.1]; I2456_20200 [QPI36762.1]; I2456_08155 [QPI39418.1]
GT89 (1): I2456_27450 [QPI37929.1]
GT119 (2): I2456_15455 (FtsW) [QPI35977.1]; I2456_00130 [QPI38046.1]
GTnc (2): I2456_10045 (AftC) [QPI39756.1]; I2456_26350 [QPI37732.1]
GTnc+GT4 (1): I2456_21305 [QPI36945.1]
CE1 (5): I2456_17125 [QPI36252.1]; I2456_27440 [QPI37927.1]; I2456_27445 [QPI37928.1]; I2456_01850 [QPI38332.1]; I2456_13710 [QPI40384.1]
CE4 (1): I2456_20665 [QPI36843.1]
CE5 (8): I2456_14315 [QPI35782.1]; I2456_14145 [QPI40727.1]; I2456_11990 [QPI40092.1]; I2456_26735 [QPI37802.1]; I2456_00885 [QPI40446.1]; I2456_03230 [QPI38567.1]; I2456_01085 [QPI40456.1]; I2456_05585 [QPI40555.1]
CE9 (1): I2456_06080 (NagA) [QPI39064.1]
CE14 (2): I2456_20140 (MshB) [QPI36751.1]; I2456_20730 (McA) [QPI36854.1]
CBM2 (1): I2456_10725 [QPI39870.1]
CBM48+GH13 (4): I2456_19265 (GlgB) [QPI36601.1]; I2456_11775 (TreZ) [QPI40054.1]; I2456_12725 (GlgX) [QPI40208.1]; I2456_11785 (GlgX) [QPI40056.1]
CBM50 (1): I2456_18240 [QPI36426.1]

Together, these records describe Mycobacterium kubicae JCM 13573.